Organism: Seonamhaeicola aphaedonensis. Proteins placed by automatic annotation (unreviewed entries).

Sub-pathway: sirohydrochlorin from precorrin-2
Step 1 of 1: precorrin-2 dehydrogenase (EC 1.3.1.76). Genes: DFQ02_101317 (A0A3D9HLC3)
  precorrin-2 + NAD(+) = sirohydrochlorin + NADH + 2 H(+) [RHEA:15613]

Pathway: siroheme biosynthesis (porphyrin-containing compound metabolism) in Seonamhaeicola aphaedonensis.
